Coenzyme A biosynthesis in Candidatus Afipia apatlaquensis

Class: Cofactor biosynthesis. Proteins placed by automatic annotation (unreviewed entries).

Sub-pathway: CoA from (R)-pantothenate
Step 3 of 5: phosphopantothenoylcysteine decarboxylase (EC 4.1.1.36); phosphopantothenate--cysteine ligase (CTP) (EC 6.3.2.5). Genes: coaBC (G4V63_32375, A0A7C9VR74)
  N-[(R)-4-phosphopantothenoyl]-L-cysteine + H(+) = (R)-4'-phosphopantetheine + CO2 [RHEA:16793]
  (R)-4'-phosphopantothenate + L-cysteine + CTP = N-[(R)-4-phosphopantothenoyl]-L-cysteine + CMP + diphosphate + H(+) [RHEA:19397]
Step 4 of 5: pantetheine-phosphate adenylyltransferase (EC 2.7.7.3). Genes: coaD (G4V63_06900, A0A7C9RE28)
  (R)-4'-phosphopantetheine + ATP + H(+) = 3'-dephospho-CoA + diphosphate [RHEA:19801]
Step 5 of 5: dephospho-CoA kinase (EC 2.7.1.24). Genes: coaE (G4V63_30340, A0A7C9RKR8)
  3'-dephospho-CoA + ATP = ADP + CoA + H(+) [RHEA:18245]
